alpha-Linolenic acid metabolism - Chloroflexus aurantiacus
KEGG pathway cau00592
Organism: Chloroflexus aurantiacus (Prokaryotes > Bacteria > Chloroflexota > Chloroflexus)
The steps and any description are KEGG's general ones. This genome's genes are matched to them by orthology.
Class: Metabolism > Lipid metabolism

[Reactions]
- 3-Oxo-OPC8-CoA => OPC6-CoA. OPC6-CoA + Acetyl-CoA <=> CoA + 3-Oxo-OPC8-CoA (R07891, EC 2.3.1.16). Catalysed by acetyl-CoA acyltransferase: Caur_3220.
- 3-Oxo-OPC6-CoA => OPC4-CoA. OPC4-CoA + Acetyl-CoA <=> CoA + 3-Oxo-OPC6-CoA (R07895, EC 2.3.1.16). Catalysed by acetyl-CoA acyltransferase: Caur_3220.
- 3-Oxo-OPC4-CoA => (+)-7-Isojasmonic acid CoA. (+)-7-Isojasmonic acid CoA + Acetyl-CoA <=> CoA + 3-Oxo-OPC4-CoA (R07899, EC 2.3.1.16). Catalysed by acetyl-CoA acyltransferase: Caur_3220.
